Taurine and hypotaurine metabolism - Cherax quadricarinatus (Australian red claw crayfish)
KEGG pathway cqd00430
Organism: Cherax quadricarinatus (Australian red claw crayfish) (Eukaryotes > Animals > other Arthropods > Crustaceans)
Derived from the reference map by orthology, which does not show that the pathway is active here.
Class: Metabolism > Metabolism of other amino acids

[Reactions]
  L-Cysteate => Taurine. L-Cysteate <=> Taurine + CO2 (R01682, EC 4.1.1.15, 4.1.1.29). Catalysed by glutamate decarboxylase: Gad1 (138854315); sulfinoalanine decarboxylase / aspartate 1-decarboxylase: 128691793, 128693899.
  Taurine => 5-L-Glutamyl-taurine. (5-L-Glutamyl)-peptide + Taurine <=> Peptide + 5-L-Glutamyl-taurine (R01687, EC 2.3.2.2). Catalysed by gamma-glutamyltranspeptidase / glutathione hydrolase / leukotriene-C4 hydrolase: 128694019, 128694021.
  3-Sulfino-L-alanine => Hypotaurine. 3-Sulfino-L-alanine <=> Hypotaurine + CO2 (R02466, EC 4.1.1.15, 4.1.1.29). Catalysed by glutamate decarboxylase: Gad1; sulfinoalanine decarboxylase / aspartate 1-decarboxylase: 128691793, 128693899.
  Cysteamine => Hypotaurine. Cysteamine + Oxygen <=> Hypotaurine (R02467, EC 1.13.11.19). Catalysed by cysteamine dioxygenase: 128698249.
